Organism: Massilia psychrophila. Proteins placed by automatic annotation (unreviewed entries).

Sub-pathway: D-glyceraldehyde 3-phosphate and glycerone phosphate from D-glucose
Step 2 of 4: glucose-6-phosphate isomerase (EC 5.3.1.9). Genes: pgi (CR103_14325, A0A2G8SZB1)
  alpha-D-glucose 6-phosphate = beta-D-fructose 6-phosphate [RHEA:11816]
Step 3 of 4: diphosphate--fructose-6-phosphate 1-phosphotransferase (EC 2.7.1.90). Genes: pfp (CR103_00790, A0A2G8T6D7)
  beta-D-fructose 6-phosphate + diphosphate = beta-D-fructose 1,6-bisphosphate + phosphate + H(+) [RHEA:13613]
Step 4 of 4: fructose-bisphosphate aldolase (EC 4.1.2.13). Genes: CR103_00905 (A0A2G8T6F7)
  beta-D-fructose 1,6-bisphosphate = D-glyceraldehyde 3-phosphate + dihydroxyacetone phosphate [RHEA:14729]

Sub-pathway: D-glyceraldehyde 3-phosphate from glycerone phosphate
Step 1 of 1: triose-phosphate isomerase (EC 5.3.1.1). Genes: tpiA (CR103_16660, A0A2G8SY66)
  D-glyceraldehyde 3-phosphate = dihydroxyacetone phosphate [RHEA:18585]

Sub-pathway: pyruvate from D-glyceraldehyde 3-phosphate
Step 2 of 5: phosphoglycerate kinase (EC 2.7.2.3). Genes: pgk (CR103_00895, A0A2G8T6N4)
  (2R)-3-phosphoglycerate + ATP = (2R)-3-phospho-glyceroyl phosphate + ADP [RHEA:14801]
Step 3 of 5: phosphoglycerate mutase (2,3-diphosphoglycerate-dependent) (EC 5.4.2.11); phosphoglycerate mutase (2,3-diphosphoglycerate-independent) (EC 5.4.2.12). Genes: gpmA (CR103_21010, A0A2G8SVS7)
  (2R)-2-phosphoglycerate = (2R)-3-phosphoglycerate [RHEA:15901]
Step 4 of 5: phosphopyruvate hydratase (EC 4.2.1.11). Genes: eno (CR103_11035, A0A2G8T1B8)
  (2R)-2-phosphoglycerate = phosphoenolpyruvate + H2O [RHEA:10164]
Step 5 of 5: pyruvate kinase (EC 2.7.1.40). Genes: pyk (CR103_00900, A0A2G8T6J3)
  pyruvate + ATP = phosphoenolpyruvate + ADP + H(+) [RHEA:18157]

Pathway: glycolysis (carbohydrate degradation) in Massilia psychrophila.
